Phytohormone action > ethylene > perception and signal transduction > receptor regulatory factor (TRP1)
Brassica rapa, MapMan bin assignment (PLAZA 5.0)

Identifier: 11.5.2.3
Parent bin: Phytohormone action > ethylene > perception and signal transduction

Genes assigned to this bin (2):
- BraA01t00713Z
- BraA04t17439Z
